A KEGG organism pathway
Organism: Sorex fumeus (smoky shrew) (Eukaryotes > Animals > Mammals > Eulipotyphla)
Genes are placed on KEGG's reference pathway by orthology. The organism may not use every step.

Interactions and regulation (reference wiring, genes placed by orthology)
LAMC3 group (LAMC3, LAMB4, LAMA2, LAMA1, LAMA5, LAMA3, LAMA4, LAMB1, LAMB2, LAMB3, LAMC2, 130037764 [LAMB2], 130019016 [LAMC1]) activates the complex of ITGB1 + ITGA3.
VCAM1 activates the complex of ITGA9 + ITGB1.
FN1 activates the complex of ITGB1 + ITGA5.
FN1 activates the complex of ITGAV + ITGB1.
COL1A2 group (COL1A2, COL1A1, COL2A1, COL4A2, COL4A1, COL4A4, COL4A3, COL4A5, COL6A2, COL6A1, COL6A6, COL6A5, COL9A3, COL9A1, COL9A2, 130034130 [COL4A], 130017627 [COL6A], 130037460 [COL6A]) activates the complex of ITGB1 + ITGA1.
LAMC3 group activates the complex of ITGB1 + ITGA1.
COL1A2 group activates the complex of ITGA2 + ITGB1.
LAMC3 group activates the complex of ITGA2 + ITGB1.
CHAD activates the complex of ITGA2 + ITGB1.
RELN activates the complex of ITGB1 + ITGA3.
THBS4 group (THBS4, COMP, THBS3, THBS2, THBS1) activates the complex of ITGB1 + ITGA3.
LAMC3 group activates the complex of ITGB1 + ITGA6.
SPP1 activates the complex of ITGA9 + ITGB1.
TNN group (TNN, TNR, TNXB, TNC) activates the complex of ITGA9 + ITGB1.
VCAM1 activates the complex of ITGB1 + ITGA4.
MADCAM1 activates the complex of ITGB1 + ITGA4.
CDH1 activates the complex of ITGAE + ITGB7.
ICAM1/ICAM2/ICAM3 activates the complex of ITGAL + ITGB2.
C3 activates the complex of 130045011 [ITGAM] + ITGB2.
ICAM1 activates the complex of 130045011 [ITGAM] + ITGB2.
FGA/FGB/FGG activates the complex of 130045011 [ITGAM] + ITGB2.
FN1 activates the complex of ITGA8 + ITGB1.
VTN activates the complex of ITGA8 + ITGB1.
TNN group activates the complex of ITGA8 + ITGB1.
FBN1 activates the complex of ITGB1 + ITGA5.
DSPP activates the complex of ITGB1 + ITGA5.
SPP1 activates the complex of ITGB1 + ITGA5.
THBS4 group activates the complex of ITGB1 + ITGA5.
SPP1 activates the complex of ITGAV + ITGB1.
VTN activates the complex of ITGAV + ITGB1.
VTN activates the complex of ITGAV + ITGB3.
FN1 activates the complex of ITGAV + ITGB3.
130018819 [VWF] activates the complex of ITGAV + ITGB3.
SPP1 activates the complex of ITGAV + ITGB3.
COL1A2 group activates the complex of ITGA10 + ITGB1.
COL1A2 group activates the complex of ITGA11 + ITGB1.
LAMC3 group activates the complex of ITGB1 + ITGA7.
LAMC3 group activates the complex of ITGA6 + ITGB4.
FN1 activates the complex of ITGA4 + ITGB7.
FN1 activates the complex of ITGB1 + ITGA4.
SPP1 activates the complex of ITGB1 + ITGA4.
THBS4 group activates the complex of ITGB1 + ITGA4.
MADCAM1 activates the complex of ITGA4 + ITGB7.
VCAM1 activates the complex of ITGA4 + ITGB7.
C3 activates the complex of 130044989 [ITGAX] + ITGB2.
ICAM1 activates the complex of 130044989 [ITGAX] + ITGB2.
FGA/FGB/FGG activates the complex of 130044989 [ITGAX] + ITGB2.
ICAM3 activates ITGB2.
VCAM1 activates ITGB2.
FGA/FGB/FGG activates ITGB2.
The complex of NPNT + FREM1/FREM2 + FRAS1 activates the complex of ITGA8 + ITGB1.
FN1 activates the complex of ITGA2B + ITGB3.
130018819 [VWF] activates the complex of ITGA2B + ITGB3.
THBS4 group activates the complex of ITGA2B + ITGB3.
FGA/FGB/FGG activates the complex of ITGA2B + ITGB3.
THBS4 group activates the complex of ITGAV + ITGB3.
VTN activates the complex of ITGAV + ITGB5.
IBSP activates the complex of ITGAV + ITGB5.
SPP1 activates the complex of ITGAV + ITGB5.
DMP1 activates the complex of ITGAV + ITGB3.
FGA/FGB/FGG activates the complex of ITGAV + ITGB3.
TGFB1 activates the complex of ITGAV + ITGB5.
SPP1 activates the complex of ITGA4 + ITGB7.
FN1 activates ITGB2.
VTN activates the complex of ITGA2B + ITGB3.
FN1 activates the complex of ITGB6 + ITGAV.
TNN group activates the complex of ITGB6 + ITGAV.
FN1 activates the complex of ITGB8 + ITGAV.
DSPP activates the complex of ITGB6 + ITGAV.
TGFB1 activates the complex of ITGB6 + ITGAV.
TGFB1 activates the complex of ITGB8 + ITGAV.
CHAD group (LAMC3, CHAD, COL1A2, COL1A1, COL2A1, COL4A2, COL4A1, COL4A4, COL4A3, COL4A5, COL6A2, COL6A1, COL6A6, COL6A5, COL9A3, COL9A1, COL9A2, THBS4, COMP, THBS3, THBS2, FREM1, FREM2, DMP1, DSPP, FBN1, FGA, FGB, FGG, LAMB4, FN1, NPNT, LAMA2, LAMA1, TNN, TNR, TNXB, TNC, IBSP, ICAM1, ICAM2, ICAM3, LAMA5, LAMA3, LAMA4, LAMB1, LAMB2, LAMB3, LAMC2, RELN, SPP1, TGFB1, THBS1, C3, VCAM1, VTN, FRAS1, MADCAM1, CDH1, 130034130 [COL4A], 130017627 [COL6A], 130037460 [COL6A], 130037764 [LAMB2], 130019016 [LAMC1], 130018819 [VWF]) activates the complex of ITGB1 group (ITGB1, ITGB2, ITGB3, ITGB4, ITGB5, ITGB6, ITGB7, ITGB8) + ITGA11 group (ITGA11, ITGA6, ITGA1, ITGA2, ITGA2B, ITGA3, ITGA4, ITGA5, ITGA7, ITGA9, ITGAE, ITGAL, ITGAV, ITGA10, ITGA8, 130045011 [ITGAM], 130044989 [ITGAX]).
The complex of ITGB1 group + ITGA11 group activates FLNA/FLNB, TLN1/TLN2, VCL, PXN, ACTN1/ACTN4, FERMT2/FERMT1/FERMT3, the complex of PARVB/PARVG/PARVA + LIMS2/LIMS1 + ILK, PTK2 and SRC.
PXN activates ACTG1/ACTB/130037343 [ACTB_G1].
VCL activates ACTG1/ACTB/130037343 [ACTB_G1].
TLN1/TLN2 activates ACTG1/ACTB/130037343 [ACTB_G1].
FLNA/FLNB activates ACTG1/ACTB/130037343 [ACTB_G1].
The complex of PARVB/PARVG/PARVA + LIMS2/LIMS1 + ILK activates ACTG1/ACTB/130037343 [ACTB_G1] and ARHGEF6.
ARHGEF6 activates RAC1 group (RAC1, RAC2, RAC3, 130029695 [RAC1]) and CDC42/130031678 [CDC42].
CDC42/130031678 [CDC42] indirectly activates ACTG1/ACTB/130037343 [ACTB_G1].
RAC1 group indirectly activates ACTG1/ACTB/130037343 [ACTB_G1].
ACTN1/ACTN4 activates ACTG1/ACTB/130037343 [ACTB_G1].
SRC activates PIK3R1 group (PIK3R1, PIK3R2, PIK3R3, PIK3CA, PIK3CD, PIK3CB).
PIK3R1 group indirectly activates AKT3/AKT1/AKT2.
AKT3/AKT1/AKT2 activates MTOR by phosphorylation.
PTK2 activates PIK3R1 group.
ILK inhibits GSK3B by phosphorylation.
ILK activates AKT3/AKT1/AKT2 by phosphorylation.
GSK3B inhibits CTNNB1 by phosphorylation.
CTNNB1 indirectly activates CCND1/CCND2/CCND3.
EGF group (EGF, VEGFC, VEGFD, HGF, IGF1, PDGFA, PDGFB, PGF, PDGFD, PDGFC, VEGFA, VEGFB) activates EGFR group (EGFR, ERBB2, FLT1, FLT4, IGF1R, KDR, MET, PDGFRA, PDGFRB).

Genes
PIK3CA (130020125): (RefSeq) phosphatidylinositol 4,5-bisphosphate 3-kinase catalytic subunit alpha isoform [K00922; EC 2.7.1.153]
PIK3CD (130020360): (RefSeq) phosphatidylinositol 4,5-bisphosphate 3-kinase catalytic subunit delta isoform isoform X1 [K00922; EC 2.7.1.153]
PIK3CB (130030750): (RefSeq) phosphatidylinositol 4,5-bisphosphate 3-kinase catalytic subunit beta isoform [K00922; EC 2.7.1.153]
CTNNB1 (130037347): catenin beta 1 [K02105]
PIK3R1 (130021713): (RefSeq) phosphatidylinositol 3-kinase regulatory subunit alpha isoform X1 [K02649]
PIK3R2 (130028969): (RefSeq) phosphatidylinositol 3-kinase regulatory subunit beta [K02649]
PIK3R3 (130039072): (RefSeq) phosphatidylinositol 3-kinase regulatory subunit gamma [K02649]
GSK3B (130018567): (RefSeq) glycogen synthase kinase-3 beta isoform X1 [K03083; EC 2.7.11.26]
130018819: von Willebrand factor [K03900]
FGA (130028329): fibrinogen alpha chain [K03903]
FGB (130028376): fibrinogen beta chain [K03904]
FGG (130028229): fibrinogen gamma chain [K03905]
C3 (130018868): (RefSeq) complement C3 [K03990]
EGF (130025976): epidermal growth factor [K04357]
PDGFA (130036457): platelet-derived growth factor subunit A [K04359]
EGFR (130045209): (RefSeq) epidermal growth factor receptor isoform X1 [K04361; EC 2.7.10.1]
PDGFRA (130020701): (RefSeq) platelet-derived growth factor receptor alpha [K04363; EC 2.7.10.1]
130029695: ras-related C3 botulinum toxin substrate 1-like [K04392]
RAC1 (130036647): (RefSeq) ras-related C3 botulinum toxin substrate 1 [K04392]
130031678: cell division control protein 42 homolog [K04393]
CDC42 (130031683): (RefSeq) cell division control protein 42 homolog isoform X1 [K04393]
FLNA (130017906): filamin-A [K04437]
AKT3 (130016552): (RefSeq) RAC-gamma serine\/threonine-protein kinase isoform X1 [K04456; EC 2.7.11.1]
AKT1 (130023234): (RefSeq) RAC-alpha serine\/threonine-protein kinase [K04456; EC 2.7.11.1]
AKT2 (130043398): (RefSeq) RAC-beta serine\/threonine-protein kinase [K04456; EC 2.7.11.1]
CCND1 (130039843): G1/S-specific cyclin-D1 [K04503]
THBS4 (130021747): (RefSeq) thrombospondin-4 [K04659]
COMP (130028608): (RefSeq) cartilage oligomeric matrix protein isoform X1 [K04659]
THBS3 (130032121): (RefSeq) thrombospondin-3 [K04659]
THBS2 (130033268): (RefSeq) thrombospondin-2 [K04659]
ERBB2 (130035985): (RefSeq) receptor tyrosine-protein kinase erbB-2 [K05083; EC 2.7.10.1]
IGF1R (130033143): (RefSeq) insulin-like growth factor 1 receptor [K05087; EC 2.7.10.1]
PDGFRB (130032943): (RefSeq) platelet-derived growth factor receptor beta [K05089; EC 2.7.10.1]
FLT1 (130017860): (RefSeq) LOW QUALITY PROTEIN: vascular endothelial growth factor receptor 1 [K05096; EC 2.7.10.1]
FLT4 (130024788): (RefSeq) vascular endothelial growth factor receptor 3 [K05097; EC 2.7.10.1]
KDR (130020670): (RefSeq) vascular endothelial growth factor receptor 2 isoform X1 [K05098; EC 2.7.10.1]
MET (130027492): (RefSeq) hepatocyte growth factor receptor [K05099; EC 2.7.10.1]
VEGFA (130034401): vascular endothelial growth factor A [K05448]
VEGFC (130023621): vascular endothelial growth factor C/D [K05449]
VEGFD (130039353): vascular endothelial growth factor C/D [K05449]
PDGFD (130024334): platelet derived growth factor C/D [K05450]
PDGFC (130028265): platelet derived growth factor C/D [K05450]
IGF1 (130026854): insulin-like growth factor 1 [K05459]
HGF (130027741): hepatocyte growth factor [K05460]
130019016: laminin, gamma 1 [K05635]
LAMB1 (130027340): laminin, beta 1 [K05636]
LAMA2 (130034465): laminin, alpha 1/2 [K05637]
LAMA1 (130045503): laminin, alpha 1/2 [K05637]
CDH1 (130043718): cadherin 1, type 1, E-cadherin [K05689]
ACTG1 (130024947): actin beta/gamma 1 [K05692]
ACTB (130036662): actin beta/gamma 1 [K05692]
130037343: actin beta/gamma 1 [K05692]
ACTN1 (130042024): (RefSeq) alpha-actinin-1 isoform X1 [K05699]
ACTN4 (130043766): (RefSeq) alpha-actinin-4 isoform X1 [K05699]
VCL (130022696): vinculin [K05700]
SRC (130030056): (RefSeq) proto-oncogene tyrosine-protein kinase Src isoform X1 [K05704; EC 2.7.10.2]
FN1 (130020917): (RefSeq) fibronectin isoform X1 [K05717]
ITGAL (130044991): integrin alpha L [K05718]
ITGB1 (130040360): (RefSeq) integrin beta-1 isoform X1 [K05719]
PTK2 (130020311): (RefSeq) focal adhesion kinase 1 isoform X1 [K05725; EC 2.7.10.2]
ARHGEF6 (130038320): (RefSeq) rho guanine nucleotide exchange factor 6 isoform X1 [K05729]
PXN (130039147): paxillin [K05760]
COL1A2 (130027557): collagen type I alpha [K06236]
COL1A1 (130035198): collagen type I alpha [K06236]
COL4A2 (130019107): collagen type IV alpha [K06237]
COL4A1 (130019108): collagen type IV alpha [K06237]
COL4A4 (130030154): collagen type IV alpha [K06237]
COL4A3 (130030162): collagen type IV alpha [K06237]
130034130: collagen type IV alpha [K06237]
COL4A5 (130034168): collagen type IV alpha [K06237]
130017627: collagen type VI alpha [K06238]
COL6A2 (130028596): collagen type VI alpha [K06238]
COL6A1 (130028597): collagen type VI alpha [K06238]
130037460: collagen type VI alpha [K06238]
COL6A6 (130037479): collagen type VI alpha [K06238]
COL6A5 (130037658): collagen type VI alpha [K06238]
LAMA5 (130017384): laminin, alpha 3/5 [K06240]
LAMA3 (130045513): laminin, alpha 3/5 [K06240]
LAMA4 (130033359): laminin, alpha 4 [K06241]
LAMB2 (130037590): laminin, beta 2 [K06243]
130037764: laminin, beta 2 [K06243]
LAMB3 (130034248): laminin, beta 3 [K06244]
LAMB4 (130027699): laminin, beta 4 [K06245]
LAMC2 (130017308): laminin, gamma 2 [K06246]
LAMC3 (130018046): laminin, gamma 3 [K06247]
CHAD (130035364): chondroadherin [K06248]
RELN (130027719): reelin [K06249; EC 3.4.21.-]
SPP1 (130020747): secreted phosphoprotein 1 [K06250]
VTN (130035273): vitronectin [K06251]
TNN (130017813): tenascin [K06252]
TNR (130019023): tenascin [K06252]
TNXB (130036035): tenascin [K06252]
TNC (130045819): tenascin [K06252]
IBSP (130020793): integrin binding sialoprotein [K06253]
TLN1 (130026319): talin [K06271]
TLN2 (130029141): talin [K06271]
ILK (130025086): (RefSeq) integrin-linked protein kinase [K06272; EC 2.7.11.1]
PARVB (130016346): parvin [K06275]
PARVG (130016351): parvin [K06275]
PARVA (130025153): parvin [K06275]
130045011: integrin alpha-M-like [K06461]
130044989: integrin alpha X [K06462]
ITGB2 (130028632): (RefSeq) integrin beta-2 [K06464]
ITGA2B (130035756): integrin alpha 2B [K06476]
ITGA1 (130021317): integrin alpha 1 [K06480]
ITGA2 (130021304): integrin alpha 2 [K06481]
ITGA3 (130035368): integrin alpha 3 [K06482]
ITGA4 (130019653): integrin alpha 4 [K06483]
ITGA5 (130029135): integrin alpha 5 [K06484]
ITGA6 (130019693): integrin alpha 6 [K06485]
ICAM3 (130028996): intercellular adhesion molecule 3 [K06486]
ITGAV (130020910): (RefSeq) integrin alpha-V [K06487]
ICAM1 (130028994): intercellular adhesion molecule 1 [K06490]
ITGB3 (130035579): (RefSeq) integrin beta-3 [K06493]
ICAM2 (130035639): intercellular adhesion molecule 2 [K06523]
ITGAE (130035009): integrin alpha E [K06524]
ITGB4 (130045326): integrin beta 4 [K06525]
VCAM1 (130046119): vascular cell adhesion molecule 1 [K06527]
ITGA7 (130029362): integrin alpha 7 [K06583]
ITGA8 (130024027): integrin alpha 8 [K06584]
ITGA9 (130037722): integrin alpha 9 [K06585]
ITGA10 (130031770): integrin alpha 10 [K06586]
ITGA11 (130035670): integrin alpha 11 [K06587]
ITGB5 (130035237): (RefSeq) integrin beta-5 [K06588]
ITGB6 (130019761): integrin beta 6 [K06589]
ITGB7 (130029132): integrin beta 7 [K06590]
ITGB8 (130027329): integrin beta 8 [K06591]
MADCAM1 (130022225): mucosal vascular addressin cell adhesion molecule 1 [K06779]
NPNT (130023328): nephronectin [K06824]
FBN1 (130043066): fibrillin 1 [K06825]
MTOR (130020247): (RefSeq) serine/threonine-protein kinase mTOR [K07203; EC 2.7.11.1]
RAC2 (130044849): (RefSeq) ras-related C3 botulinum toxin substrate 2 [K07860]
RAC3 (130024916): (RefSeq) ras-related C3 botulinum toxin substrate 3 isoform X1 [K07861]
COL9A3 (130017418): collagen type IX alpha [K08131]
COL9A1 (130018957): collagen type IX alpha [K08131]
COL9A2 (130031798): collagen type IX alpha [K08131]
CCND2 (130018333): G1/S-specific cyclin-D2 [K10151]
CCND3 (130034793): G1/S-specific cyclin-D3 [K10152]
TGFB1 (130044165): transforming growth factor beta-1 [K13375]
THBS1 (130041584): (RefSeq) thrombospondin-1 [K16857]
VEGFB (130039809): vascular endothelial growth factor B [K16858]
PGF (130041392): placenta growth factor [K16859]
FERMT1 (130030581): kindlin 1 [K17082]
FERMT2 (130041360): kindlin 2 [K17083]
FERMT3 (130039794): kindlin 3 [K17084]
PDGFB (130044770): platelet-derived growth factor subunit B [K17386]
COL2A1 (130027186): collagen type II alpha [K19719]
DMP1 (130020541): dentin matrix acidic phosphoprotein 1 [K23328]
LIMS2 (130019719): LIM and senescent cell antigen-like-containing domain protein 1/2 [K23354]
LIMS1 (130024029): LIM and senescent cell antigen-like-containing domain protein 1/2 [K23354]
FRAS1 (130020687): extracelluar matrix protein FRAS1 [K23379]
FREM1 (130026454): FRAS1-related extracelluar matrix protein 1/2 [K23380]
FREM2 (130034625): FRAS1-related extracelluar matrix protein 1/2 [K23380]
DSPP (130020812): dentin sialophosphoprotein [K23573]
FLNB (130037264): filamin-B [K27392]

This pathway is Integrin signaling - Sorex fumeus (smoky shrew).
KEGG pathway sfum04518
